Glycerophospholipid metabolism in Pelodiscus sinensis

Class: Membrane lipid metabolism. Proteins placed by automatic annotation (unreviewed entries).

Member: glycerone-phosphate O-acyltransferase (EC 2.3.1.42). Genes: ENSPSIG00000013801.1 (K7G5N4)
  dihydroxyacetone phosphate + an acyl-CoA = a 1-acylglycerone 3-phosphate + CoA [RHEA:17657]
  dihydroxyacetone phosphate + hexadecanoyl-CoA = 1-hexadecanoylglycerone 3-phosphate + CoA [RHEA:40715]
Member: glycerone-phosphate O-acyltransferase (EC 2.3.1.42). Genes: ENSPSIG00000013801.1 (K7G5M5)
  dihydroxyacetone phosphate + hexadecanoyl-CoA = 1-hexadecanoylglycerone 3-phosphate + CoA [RHEA:40715]
  dihydroxyacetone phosphate + an acyl-CoA = a 1-acylglycerone 3-phosphate + CoA [RHEA:17657]
